Organism: Brassica oleracea
Source: MapMan bin assignment (PLAZA 5.0)

Genes assigned to this bin (3):
- BolC7t45825H
- BolC1t01849H
- BolC9t54664H

MapMan bin: Nutrient uptake > nitrogen assimilation > nitrate uptake system > nitrate-CPK-NLP signalling network > transcription factor (NLP6/7)
Identifier: 25.1.2.4.2
Parent bin: Nutrient uptake > nitrogen assimilation > nitrate uptake system > nitrate-CPK-NLP signalling network
